L-lysine degradation via saccharopine pathway in Phreatobacter aquaticus

Class: Amino-acid degradation. Proteins placed by automatic annotation (unreviewed entries).

Sub-pathway: glutaryl-CoA from L-lysine
Step 6 of 6: dihydrolipoyllysine-residue succinyltransferase (EC 2.3.1.61). Genes: odhB (E8L99_10985, A0A4D7QE09)
  N(6)-[(R)-dihydrolipoyl]-L-lysyl-[protein] + succinyl-CoA = N(6)-[(R)-S(8)-succinyldihydrolipoyl]-L-lysyl-[protein] + CoA [RHEA:15213]
